Pathway: Citrate cycle (TCA cycle) - Mixta gaviniae
KEGG pathway pgz00020
Organism: Mixta gaviniae (Prokaryotes > Bacteria > Enterobacteria > Mixta)
Projected from a reference pathway through KEGG orthologs, so not all of it need apply to this organism.
Class: Metabolism > Carbohydrate metabolism

[Citrate cycle (TCA cycle, Krebs cycle) (module M00009, complete in this genome)]
(1) Acetyl-CoA + Oxaloacetate <=> Citrate. Citrate + CoA <=> Acetyl-CoA + H2O + Oxaloacetate (R00351, EC 2.3.3.1). Catalysed by citrate synthase: gltA (C2E15_06665).
(2) Citrate <=> Isocitrate. Citrate <=> cis-Aconitate + H2O (R01325, EC 4.2.1.3). Catalysed by aconitate hydratase 2 / 2-methylisocitrate dehydratase: acnB (C2E15_04510); aconitate hydratase A / 2-methylisocitrate dehydratase: acnA (C2E15_11265). Then: Isocitrate <=> cis-Aconitate + H2O (R01900, EC 4.2.1.3). Catalysed by aconitate hydratase 2 / 2-methylisocitrate dehydratase: acnB; aconitate hydratase A / 2-methylisocitrate dehydratase: acnA. Alternatively: Citrate <=> Isocitrate (R01324, EC 4.2.1.3). Catalysed by aconitate hydratase 2 / 2-methylisocitrate dehydratase: acnB; aconitate hydratase A / 2-methylisocitrate dehydratase: acnA.
(3) Isocitrate => 2-Oxoglutarate. Isocitrate + NADP+ <=> Oxalosuccinate + NADPH + H+ (R01899, EC 1.1.1.42). Catalysed by isocitrate dehydrogenase: C2E15_08525. Then: Oxalosuccinate <=> 2-Oxoglutarate + CO2 (R00268, EC 1.1.1.42). Catalysed by isocitrate dehydrogenase: C2E15_08525. Alternatively: Isocitrate + NADP+ <=> 2-Oxoglutarate + CO2 + NADPH + H+ (R00267, EC 1.1.1.42). Catalysed by isocitrate dehydrogenase: C2E15_08525.
(4) 2-Oxoglutarate + Enzyme N6-(lipoyl)lysine => [Dihydrolipoyllysine-residue succinyltransferase] S-succinyldihydrolipoyllysine. 2-Oxoglutarate + Thiamin diphosphate <=> 3-Carboxy-1-hydroxypropyl-ThPP + CO2 (R00621, EC 1.2.4.2). Catalysed by 2-oxoglutarate dehydrogenase E1 component: C2E15_06690. Then: 3-Carboxy-1-hydroxypropyl-ThPP + Enzyme N6-(lipoyl)lysine <=> [Dihydrolipoyllysine-residue succinyltransferase] S-succinyldihydrolipoyllysine + Thiamin diphosphate (R03316, EC 1.2.4.2). Catalysed by 2-oxoglutarate dehydrogenase E1 component: C2E15_06690. Alternatively: 2-Oxoglutarate + Enzyme N6-(lipoyl)lysine <=> [Dihydrolipoyllysine-residue succinyltransferase] S-succinyldihydrolipoyllysine + CO2 (R01700, EC 1.2.4.2). Catalysed by 2-oxoglutarate dehydrogenase E1 component: C2E15_06690.
(5) [Dihydrolipoyllysine-residue succinyltransferase] S-succinyldihydrolipoyllysine <=> Succinyl-CoA + Enzyme N6-(dihydrolipoyl)lysine. Succinyl-CoA + Enzyme N6-(dihydrolipoyl)lysine <=> CoA + [Dihydrolipoyllysine-residue succinyltransferase] S-succinyldihydrolipoyllysine (R02570, EC 2.3.1.61). Catalysed by 2-oxoglutarate dehydrogenase E2 component (dihydrolipoamide succinyltransferase): C2E15_06695.
(6) Enzyme N6-(dihydrolipoyl)lysine <=> Enzyme N6-(lipoyl)lysine. Enzyme N6-(dihydrolipoyl)lysine + NAD+ <=> Enzyme N6-(lipoyl)lysine + NADH + H+ (R07618, EC 1.8.1.4). Catalysed by dihydrolipoyl dehydrogenase: lpdA (C2E15_04465).
(7) Succinyl-CoA <=> Succinate. ATP + Succinate + CoA <=> ADP + Orthophosphate + Succinyl-CoA (R00405, EC 6.2.1.5). Catalysed by succinyl-CoA synthetase alpha subunit: C2E15_06705; succinyl-CoA synthetase beta subunit: C2E15_06700.
(8) Succinate <=> Fumarate. Quinone + Succinate <=> Hydroquinone + Fumarate (R02164, EC 1.3.5.1). Catalysed by succinate dehydrogenase flavoprotein subunit: C2E15_06680; succinate dehydrogenase iron-sulfur subunit: sdhB (C2E15_06685); succinate dehydrogenase cytochrome b subunit: C2E15_06670; succinate dehydrogenase membrane anchor subunit: sdhD (C2E15_06675); succinate dehydrogenase flavoprotein subunit: C2E15_18710; succinate dehydrogenase iron-sulfur subunit: C2E15_18715; succinate dehydrogenase subunit C: C2E15_18720.
(9) Fumarate <=> (S)-Malate. (S)-Malate <=> Fumarate + H2O (R01082, EC 4.2.1.2). Catalysed by fumarate hydratase, class II: fumC (C2E15_10125).
(10) (S)-Malate => Oxaloacetate. (S)-Malate + NAD+ <=> Oxaloacetate + NADH + H+ (R00342, EC 1.1.1.37). Catalysed by malate dehydrogenase: C2E15_02490. Alternatively: (S)-Malate + Quinone <=> Oxaloacetate + Hydroquinone (R00361, EC 1.1.5.4). Catalysed by malate dehydrogenase (quinone): mqo (C2E15_01025), mqo (C2E15_08895).

[Pyruvate oxidation, pyruvate => acetyl-CoA (module M00307, complete in this genome)]
(1) Pyruvate + Thiamin diphosphate => 2-(alpha-Hydroxyethyl)thiamine diphosphate. Pyruvate + Thiamin diphosphate <=> 2-(alpha-Hydroxyethyl)thiamine diphosphate + CO2 (R00014, EC 1.2.4.1). Catalysed by pyruvate dehydrogenase E1 component: aceE (C2E15_04455).
(2) 2-(alpha-Hydroxyethyl)thiamine diphosphate + Enzyme N6-(lipoyl)lysine <=> [Dihydrolipoyllysine-residue acetyltransferase] S-acetyldihydrolipoyllysine + Thiamin diphosphate (R03270, EC 1.2.4.1). Catalysed by pyruvate dehydrogenase E1 component: aceE.
(3) [Dihydrolipoyllysine-residue acetyltransferase] S-acetyldihydrolipoyllysine <=> Acetyl-CoA + Enzyme N6-(dihydrolipoyl)lysine. Acetyl-CoA + Enzyme N6-(dihydrolipoyl)lysine <=> CoA + [Dihydrolipoyllysine-residue acetyltransferase] S-acetyldihydrolipoyllysine (R02569, EC 2.3.1.12). Catalysed by pyruvate dehydrogenase E2 component (dihydrolipoyllysine-residue acetyltransferase): aceF (C2E15_04460).
  Alternative to steps 1-3: Pyruvate => Acetyl-CoA. Pyruvate + CoA + NAD+ <=> Acetyl-CoA + CO2 + NADH + H+ (R00209, EC 1.2.1.104). Catalysed by pyruvate dehydrogenase E1 component: aceE; dihydrolipoyl dehydrogenase: lpdA; pyruvate dehydrogenase E2 component (dihydrolipoyllysine-residue acetyltransferase): aceF.
(4) Enzyme N6-(dihydrolipoyl)lysine <=> Enzyme N6-(lipoyl)lysine. Reaction R07618 (lpdA), as in step 6 of module M00009.

[Further reactions]
  Oxaloacetate => Phosphoenolpyruvate. ATP + Oxaloacetate <=> ADP + Phosphoenolpyruvate + CO2 (R00341, EC 4.1.1.49). Catalysed by phosphoenolpyruvate carboxykinase (ATP): pckA (C2E15_01760).

[Modules complete in this genome]
  Citrate cycle, first carbon oxidation, oxaloacetate => 2-oxoglutarate (M00010)
  Citrate cycle, second carbon oxidation, 2-oxoglutarate => oxaloacetate (M00011)
  Gluconeogenesis, oxaloacetate => fructose-6P (M00003)
  Citrate cycle (TCA cycle, Krebs cycle) (M00009)
  Pyruvate oxidation, pyruvate => acetyl-CoA (M00307)
